N-acetylneuraminate metabolism in Streptomyces nymphaeiformis

Class: Amino-sugar metabolism. Proteins placed by automatic annotation (unreviewed entries).

Member: N-acylneuraminate cytidylyltransferase (EC 2.7.7.43). Genes: GGE06_004412 (A0A7W7U1U8)
  an N-acylneuraminate + CTP = a CMP-N-acyl-beta-neuraminate + diphosphate [RHEA:11344]
